Pathway: Virion - Bacteriophage lambda - Chimaeribacter arupi
KEGG pathway caru03258
Organism: Chimaeribacter arupi (Prokaryotes > Bacteria > Enterobacteria > Chimaeribacter)
Genes are placed on KEGG's reference pathway by orthology. The organism may not use every step.
Class: Genetic Information Processing > Information processing in viruses

Genes
* P0E69_09700: phage tail protein [K26973]
* P0E69_09715: phage minor tail protein L [K26974]
* P0E69_09720: C40 family peptidase [K26975]
